A KEGG organism pathway
Organism: Azoarcus olearius BH72 (Prokaryotes > Bacteria > Betaproteobacteria > Azoarcus)
The steps and any description are KEGG's general ones. This genome's genes are matched to them by orthology.

Reaction sequence 1 (genes listed for only part of it)
(1) Sulfur-carrier protein => Adenylyl-[sulfur-carrier protein]. Reaction R07459. No gene is listed for this step.
(2) Adenylyl-[sulfur-carrier protein] => Thiocarboxy-[sulfur-carrier protein]. Reaction R07461. No gene is listed for this step.
(3) New starting compound: L-Tyrosine => Iminoglycine. Reaction R10246. No gene is listed for this step.
(4) 1-Deoxy-D-xylulose 5-phosphate + Iminoglycine + Thiocarboxy-[sulfur-carrier protein] => 2-[(2R,5Z)-2-Carboxy-4-methylthiazol-5(2H)-ylidene]ethyl phosphate. 1-Deoxy-D-xylulose 5-phosphate + Iminoglycine + Thiocarboxy-[sulfur-carrier protein] <=> 2-[(2R,5Z)-2-Carboxy-4-methylthiazol-5(2H)-ylidene]ethyl phosphate + Sulfur-carrier protein + 2 H2O (R10247, EC 2.8.1.10). Catalysed by thiazole synthase: azo3969.
(5) 2-[(2R,5Z)-2-Carboxy-4-methylthiazol-5(2H)-ylidene]ethyl phosphate => 2-(2-Carboxy-4-methylthiazol-5-yl)ethyl phosphate. Reaction R09977. No gene is listed for this step.
(6) New starting compound: Aminoimidazole ribotide => 4-Amino-2-methyl-5-(phosphooxymethyl)pyrimidine. Aminoimidazole ribotide + S-Adenosyl-L-methionine <=> 4-Amino-2-methyl-5-(phosphooxymethyl)pyrimidine + 5'-Deoxyadenosine + L-Methionine + Formate + CO (R03472, EC 4.1.99.17). Catalysed by phosphomethylpyrimidine synthase: thiC (azo0840).
(7) 4-Amino-2-methyl-5-(phosphooxymethyl)pyrimidine => 4-Amino-5-hydroxymethyl-2-methylpyrimidine diphosphate. ATP + 4-Amino-2-methyl-5-(phosphooxymethyl)pyrimidine <=> ADP + 4-Amino-5-hydroxymethyl-2-methylpyrimidine diphosphate (R04509, EC 2.7.4.7). Catalysed by hydroxymethylpyrimidine/phosphomethylpyrimidine kinase: thiD1 (azo0841), thiD2 (azo3451).
(8) 4-Amino-5-hydroxymethyl-2-methylpyrimidine diphosphate + 2-(2-Carboxy-4-methylthiazol-5-yl)ethyl phosphate => Thiamin monophosphate. 4-Amino-5-hydroxymethyl-2-methylpyrimidine diphosphate + 2-(2-Carboxy-4-methylthiazol-5-yl)ethyl phosphate <=> Thiamin monophosphate + Diphosphate + CO2 (R10712, EC 2.5.1.3). Catalysed by thiamine-phosphate pyrophosphorylase: thiE (azo3450).
(9) Thiamin monophosphate => Thiamin diphosphate. ATP + Thiamin monophosphate <=> ADP + Thiamin diphosphate (R00617, EC 2.7.4.16). Catalysed by thiamine-monophosphate kinase: thiL (azo0510).

Reaction sequence 2 (genes listed for only part of it)
(1) 5-(2-Hydroxyethyl)-4-methylthiazole => 4-Methyl-5-(2-phosphooxyethyl)thiazole. Reaction R04448. No gene is listed for this step.
(2) New starting compound: 4-Amino-5-hydroxymethyl-2-methylpyrimidine => 4-Amino-2-methyl-5-(phosphooxymethyl)pyrimidine. ATP + 4-Amino-5-hydroxymethyl-2-methylpyrimidine <=> ADP + 4-Amino-2-methyl-5-(phosphooxymethyl)pyrimidine (R03471, EC 2.7.1.49). Catalysed by hydroxymethylpyrimidine/phosphomethylpyrimidine kinase: thiD1, thiD2.
(3) 4-Amino-2-methyl-5-(phosphooxymethyl)pyrimidine => 4-Amino-5-hydroxymethyl-2-methylpyrimidine diphosphate. Reaction R04509 (thiD1, thiD2), as in step 7 of reaction sequence 1.
(4) 4-Amino-5-hydroxymethyl-2-methylpyrimidine diphosphate + 4-Methyl-5-(2-phosphooxyethyl)thiazole => Thiamin monophosphate. 4-Amino-5-hydroxymethyl-2-methylpyrimidine diphosphate + 4-Methyl-5-(2-phosphooxyethyl)thiazole <=> Diphosphate + Thiamin monophosphate (R03223, EC 2.5.1.3). Catalysed by thiamine-phosphate pyrophosphorylase: thiE.

Further reactions
  Thiamin monophosphate => Thiamine. Thiamin monophosphate + H2O <=> Thiamine + Orthophosphate (R02135, EC 3.1.3.1, 3.1.3.100). Catalysed by alkaline phosphatase: azo3855; ribosome biogenesis GTPase / thiamine phosphate phosphatase: yjeQ (azo1516).
  Thiamin diphosphate => Thiamin monophosphate. Thiamin diphosphate + H2O <=> Thiamin monophosphate + Orthophosphate (R00615, EC 3.6.1.-). Catalysed by ribosome biogenesis GTPase / thiamine phosphate phosphatase: yjeQ.
  Thiamin diphosphate => Thiamin triphosphate. Thiamin diphosphate + ADP <=> Thiamin triphosphate + AMP (R11319, EC 2.7.4.3). Catalysed by adenylate kinase: adk (azo1473).
  D-Glyceraldehyde 3-phosphate + Pyruvate => 1-Deoxy-D-xylulose 5-phosphate. Pyruvate + D-Glyceraldehyde 3-phosphate <=> 1-Deoxy-D-xylulose 5-phosphate + CO2 (R05636, EC 2.2.1.7). Catalysed by 1-deoxy-D-xylulose-5-phosphate synthase: dxs (azo1198).
  [Enzyme]-cysteine + L-Cysteine => [Enzyme]-S-sulfanylcysteine. [Enzyme]-cysteine + L-Cysteine <=> [Enzyme]-S-sulfanylcysteine + L-Alanine (R07460, EC 2.8.1.7). Catalysed by cysteine desulfurase: nifS (azo0552), iscS1 (azo2016), iscS2 (azo2017).

This pathway is Thiamine metabolism - Azoarcus olearius BH72.
KEGG pathway azo00730
Class: Metabolism > Metabolism of cofactors and vitamins
